Menaquinone biosynthesis in Oleispira antarctica RB-8

Genome GCA_000967895.1 (Gammaproteobacteria); 5 of 12 orthologous groups present.

- MenH, 2-succinyl-6-hydroxy-2,4-cyclohexadiene-1-carboxylate synthase (COG0596; EC 4.2.99.20): OLEAN_C01700 (CCK74346.1, 330 aa), OLEAN_C02710 (CCK74447.1, 295 aa), OLEAN_C07290 (CCK74905.1, 274 aa), OLEAN_C08020 (CCK74978.1, 281 aa), OLEAN_C14470 (CCK75623.1, 333 aa), OLEAN_C17970 (CCK75973.1, 263 aa), OLEAN_C17980 (CCK75974.1, 283 aa), OLEAN_C19360 (CCK76112.1, 264 aa), OLEAN_C20160 (CCK76192.1, 313 aa), OLEAN_C20740 (CCK76250.1, 421 aa), OLEAN_C21660 (CCK76342.1, 321 aa), OLEAN_C23840 (CCK76560.1, 322 aa), OLEAN_C29360 (CCK77112.1, 335 aa), OLEAN_C31070 (CCK77283.1, 230 aa), OLEAN_C34210 (CCK77597.1, 301 aa)
- MenE/FadK, O-succinylbenzoic acid-CoA ligase (COG0318; EC 6.2.1.26): OLEAN_C09310 (CCK75107.1, 545 aa), OLEAN_C16550 (CCK75831.1, 609 aa), OLEAN_C17450 (CCK75921.1, 554 aa), OLEAN_C20870 (CCK76263.1, 560 aa), OLEAN_C24210 (CCK76597.1, 431 aa), OLEAN_C27480 (CCK76924.1, 573 aa), OLEAN_C28840 (CCK77060.1, 551 aa)
- FadM, 1,4-dihydroxy-2-naphthoyl-CoA hydrolase (COG0824; EC 3.1.2.28): OLEAN_C15850 (CCK75761.1, 192 aa), OLEAN_C16610 (CCK75837.1, 152 aa), OLEAN_C23860 (CCK76562.1, 132 aa), OLEAN_C28960 (CCK77072.1, 174 aa), OLEAN_C29570 (CCK77133.1, 151 aa)
- MenA, 1,4-dihydroxy-2-naphthoate polyprenyltransferase (COG1575; EC 2.5.1.74): OLEAN_C28590 (CCK77035.1, 297 aa)
- Add, 6-amino-6-deoxyfutalosine deaminase (COG1816; EC 3.5.4.40): OLEAN_C00710 (CCK74247.1, 339 aa)
Not found in this genome: MenF (COG1169), MenD (COG1165), MenC (COG1441), MenB (COG0447), MqnA (COG1427), MtnN (COG0775), MqnD (COG2107)
